# Amino sugar and nucleotide sugar metabolism - Anoxybacteroides amylolyticum
KEGG pathway aamy00520
Organism: Anoxybacteroides amylolyticum (Prokaryotes > Bacteria > Bacilli > Anoxybacteroides)
Genes are placed on KEGG's reference pathway by orthology. The organism may not use every step.
Class: Metabolism > Glycan biosynthesis and metabolism

UDP-MurNAc biosynthesis, Fru-6P => UDP-MurNAc (module M00995, complete in this genome):
(1) D-Fructose 6-phosphate => D-Glucosamine 6-phosphate. L-Glutamine + D-Fructose 6-phosphate <=> L-Glutamate + D-Glucosamine 6-phosphate (R00768, EC 2.6.1.16). Catalysed by glutamine---fructose-6-phosphate transaminase (isomerizing): glmS (GFC30_3273).
(2) D-Glucosamine 6-phosphate <=> alpha-D-Glucosamine 1-phosphate. alpha-D-Glucosamine 1-phosphate <=> D-Glucosamine 6-phosphate (R02060, EC 5.4.2.10). Catalysed by phosphoglucosamine mutase: glmM (GFC30_3272).
(3) alpha-D-Glucosamine 1-phosphate => N-Acetyl-alpha-D-glucosamine 1-phosphate. Acetyl-CoA + alpha-D-Glucosamine 1-phosphate <=> CoA + N-Acetyl-alpha-D-glucosamine 1-phosphate (R05332, EC 2.3.1.157). Catalysed by bifunctional UDP-N-acetylglucosamine pyrophosphorylase / glucosamine-1-phosphate N-acetyltransferase: glmU (GFC30_144).
(4) N-Acetyl-alpha-D-glucosamine 1-phosphate => UDP-N-acetyl-alpha-D-glucosamine. UTP + N-Acetyl-alpha-D-glucosamine 1-phosphate <=> Diphosphate + UDP-N-acetyl-alpha-D-glucosamine (R00416, EC 2.7.7.23). Catalysed by bifunctional UDP-N-acetylglucosamine pyrophosphorylase / glucosamine-1-phosphate N-acetyltransferase: glmU.
(5) UDP-N-acetyl-alpha-D-glucosamine => UDP-N-acetyl-3-(1-carboxyvinyl)-D-glucosamine. Phosphoenolpyruvate + UDP-N-acetyl-alpha-D-glucosamine <=> UDP-N-acetyl-3-(1-carboxyvinyl)-D-glucosamine + Orthophosphate (R00660, EC 2.5.1.7). Catalysed by UDP-N-acetylglucosamine 1-carboxyvinyltransferase: murA (GFC30_343), murA (GFC30_388).
(6) UDP-N-acetyl-3-(1-carboxyvinyl)-D-glucosamine => UDP-N-acetylmuramate. UDP-N-acetylmuramate + NAD+ <=> UDP-N-acetyl-3-(1-carboxyvinyl)-D-glucosamine + NADH + H+ (R03191, EC 1.3.1.98). Catalysed by UDP-N-acetylmuramate dehydrogenase: murB (GFC30_1421). Alternatively: UDP-N-acetylmuramate + NADP+ <=> UDP-N-acetyl-3-(1-carboxyvinyl)-D-glucosamine + NADPH + H+ (R03192, EC 1.3.1.98). Catalysed by UDP-N-acetylmuramate dehydrogenase: murB.

UDP-Glc biosynthesis, Glc => UDP-Glc (module M00549, complete in this genome):
(1) alpha-D-Glucose => alpha-D-Glucose 6-phosphate. ATP + alpha-D-Glucose <=> ADP + alpha-D-Glucose 6-phosphate (R01786, EC 2.7.1.2). Catalysed by glucokinase: glcK (GFC30_2637).
(2) alpha-D-Glucose 6-phosphate <=> D-Glucose 1-phosphate. D-Glucose 1-phosphate <=> alpha-D-Glucose 6-phosphate (R00959, EC 5.4.2.2). Catalysed by phosphoglucomutase: pgcA (GFC30_955).
(3) D-Glucose 1-phosphate <=> UDP-glucose. UTP + D-Glucose 1-phosphate <=> Diphosphate + UDP-glucose (R00289, EC 2.7.7.9). Catalysed by UTP--glucose-1-phosphate uridylyltransferase: galU (GFC30_489).

UDP-Gal biosynthesis, Gal => UDP-Gal (module M00554, complete in this genome):
(1) alpha-D-Galactose => alpha-D-Galactose 1-phosphate. ATP + alpha-D-Galactose <=> ADP + alpha-D-Galactose 1-phosphate (R01092, EC 2.7.1.6). Catalysed by galactokinase: galK (GFC30_2338).
(2) alpha-D-Galactose 1-phosphate <=> UDP-alpha-D-galactose. UDP-glucose + alpha-D-Galactose 1-phosphate <=> D-Glucose 1-phosphate + UDP-alpha-D-galactose (R00955, EC 2.7.7.12). Catalysed by UDPglucose--hexose-1-phosphate uridylyltransferase: galT (GFC30_2336).

UDP-GlcA/GalA biosynthesis, UDP-Glc => UDP-GlcA => UDP-GalA (module M00999, complete in this genome):
(1) UDP-glucose => UDP-glucuronate. UDP-glucose + H2O + 2 NAD+ <=> UDP-glucuronate + 2 NADH + 2 H+ (R00286, EC 1.1.1.22). Catalysed by UDPglucose 6-dehydrogenase: GFC30_1176, ywqF (GFC30_443).
(2) UDP-glucuronate <=> UDP-D-galacturonate (R01385, EC 5.1.3.6). Catalysed by UDP-glucuronate 4-epimerase: GFC30_2949.

GDP-Man biosynthesis, Man => GDP-Man (module M01015, partly present):
(1) D-Mannose => D-Mannose 6-phosphate. Reaction R01326. No gene is listed for this step.
(2) D-Mannose 6-phosphate <=> D-Mannose 1-phosphate (R01818, EC 5.4.2.8). Catalysed by mannose-1-phosphate guanylyltransferase / phosphomannomutase: GFC30_2647.
(3) D-Mannose 1-phosphate <=> GDP-mannose. GTP + D-Mannose 1-phosphate <=> Diphosphate + GDP-mannose (R00885, EC 2.7.7.13). Catalysed by mannose-1-phosphate guanylyltransferase / phosphomannomutase: GFC30_2647.

Further reactions:
  UDP-glucose <=> UDP-alpha-D-galactose (R00291, EC 5.1.3.2). Catalysed by UDP-glucose 4-epimerase: galE (GFC30_2337).
  N-Acetyl-D-glucosamine => N-Acetyl-D-glucosamine 6-phosphate. Protein N(pi)-phospho-L-histidine + N-Acetyl-D-glucosamine <=> Protein histidine + N-Acetyl-D-glucosamine 6-phosphate (R05199, EC 2.7.1.193). Catalysed by sugar PTS system EIIA component: ptbA (GFC30_2067).
  N-Acetylmuramate => N-Acetylmuramic acid 6-phosphate. N-Acetylmuramate + Protein N(pi)-phospho-L-histidine <=> N-Acetylmuramic acid 6-phosphate + Protein histidine (R08559, EC 2.7.1.192). Catalysed by sugar PTS system EIIA component: ptbA.
  alpha-D-Glucose 6-phosphate <=> beta-D-Fructose 6-phosphate (R02740, EC 5.3.1.9). Catalysed by glucose-6-phosphate isomerase: pgi (GFC30_680).
  alpha-D-Glucose 6-phosphate <=> D-Fructose 6-phosphate (R13199, EC 5.3.1.9). Catalysed by glucose-6-phosphate isomerase: pgi.
  D-Glucose 1-phosphate <=> ADP-glucose. ATP + D-Glucose 1-phosphate <=> Diphosphate + ADP-glucose (R00948, EC 2.7.7.27). Catalysed by glucose-1-phosphate adenylyltransferase: glgD (GFC30_3241), glgC (GFC30_3242).
  D-Glucose 1-phosphate => dTDP-glucose. dTTP + D-Glucose 1-phosphate <=> Diphosphate + dTDP-glucose (R02328, EC 2.7.7.24). Catalysed by glucose-1-phosphate thymidylyltransferase: rfbA (GFC30_454), GFC30_521.
  D-Fructose => D-Fructose 6-phosphate. ATP + D-Fructose <=> ADP + D-Fructose 6-phosphate (R00760, EC 2.7.1.4). Catalysed by fructokinase: GFC30_421.
  D-Glucose => alpha-D-Glucose 6-phosphate. Protein N(pi)-phospho-L-histidine + D-Glucose <=> Protein histidine + alpha-D-Glucose 6-phosphate (R02738, EC 2.7.1.199). Catalysed by sugar PTS system EIIA component: ptbA; glucose PTS system EIICBA or EIICB component: ptsG (GFC30_1298).

Modules complete in this genome:
  UDP-Glc biosynthesis, Glc => UDP-Glc (M00549)
  UDP-Gal biosynthesis, Gal => UDP-Gal (M00554)
  UDP-GlcNAc biosynthesis, prokaryotes, Fru-6P => UDP-GlcNAc (M00909)
  UDP-MurNAc biosynthesis, Fru-6P => UDP-MurNAc (M00995)
  UDP-GlcA/GalA biosynthesis, UDP-Glc => UDP-GlcA => UDP-GalA (M00999)
